Hydrogen sulfide biosynthesis in Luteimonas chenhongjianii

Class: Sulfur metabolism. Proteins placed by automatic annotation (unreviewed entries).

Sub-pathway: sulfite from sulfate
Step 1 of 3: sulfate adenylyltransferase (EC 2.7.7.4); adenylyl-sulfate kinase (EC 2.7.1.25). Genes: cysC (CNR27_12695, A0A290XGE3)
  sulfate + ATP + H(+) = adenosine 5'-phosphosulfate + diphosphate [RHEA:18133]
  adenosine 5'-phosphosulfate + ATP = 3'-phosphoadenylyl sulfate + ADP + H(+) [RHEA:24152]
